L-cysteine biosynthesis in Lactococcus allomyrinae

Class: Amino-acid biosynthesis. Proteins placed by automatic annotation (unreviewed entries).

Sub-pathway: L-cysteine from L-serine
Step 1 of 2: serine O-acetyltransferase (EC 2.3.1.30). Genes: cysE (D7I46_07220, A0A387BAX5)
  L-serine + acetyl-CoA = O-acetyl-L-serine + CoA [RHEA:24560]
Step 2 of 2: cysteine synthase (EC 2.5.1.47). Genes: cysK (D7I46_02540, A0A387B8P6), cysK (D7I46_00040, A0A387BD95)
  O-acetyl-L-serine + hydrogen sulfide = L-cysteine + acetate [RHEA:14829]
